Heme O biosynthesis in Paraplanobispora takensis

Class: Porphyrin-containing compound metabolism. Proteins placed by automatic annotation (unreviewed entries).

Sub-pathway: heme O from protoheme
Step 1 of 1: heme o synthase (EC 2.5.1.141). Genes: ctaB (Pta02_18860, A0A8J3STB0)
  heme b + (2E,6E)-farnesyl diphosphate + H2O = Fe(II)-heme o + diphosphate [RHEA:28070]
